DNA replication - Edwardsiella piscicida EIB202
KEGG pathway etr03030
Organism: Edwardsiella piscicida EIB202 (Prokaryotes > Bacteria > Enterobacteria > Edwardsiella)
Derived from the reference map by orthology, which does not show that the pathway is active here.
Class: Genetic Information Processing > Replication and repair

A complex network of interacting proteins and enzymes is required for DNA replication. Generally, DNA replication follows a multistep enzymatic pathway. At the DNA replication fork, a DNA helicase (DnaB or MCM complex) precedes the DNA synthetic machinery and unwinds the duplex parental DNA in cooperation with the SSB or RPA. On the leading strand, replication occurs continuously in a 5 to 3 direction, whereas on the lagging strand, DNA replication occurs discontinuously by synthesis and joining of short Okazaki fragments. In prokaryotes, the leading strand replication apparatus consists of a DNA polymerase (pol III core), a sliding clamp (beta), and a clamp loader (gamma delta complex). The DNA primase (DnaG) is needed to form RNA primers. Normally, during replication of the lagging-strand DNA template, an RNA primer is removed either by an RNase H or by the 5 to 3 exonuclease activity of DNA pol I, and the DNA ligase joins the Okazaki fragments. In eukaryotes, three DNA polymerases (alpha, delta, and epsilon) have been identified. DNA primase forms a permanent complex with DNA polymerase alpha. PCNA and RFC function as a clamp and a clamp loader. FEN 1 and RNase H1 remove the RNA from the Okazaki fragments and DNA ligase I joins the DNA.

Genes
- ETAE_1543: DNA polymerase III subunit theta [K02345; EC 2.7.7.7]
- dnaQ1 (ETAE_2823): DNA polymerase III subunit epsilon [K02342; EC 2.7.7.7]
- dnaQ2 (ETAE_3064): Orf81 bacteriophage 186 [K02342; EC 2.7.7.7]
- dnaE (ETAE_0752): DNA polymerase III, alpha subunit [K02337; EC 2.7.7.7]
- dnaX (ETAE_1020): DNA polymerase III, subunits gamma and tau [K02343; EC 2.7.7.7]
- holB (ETAE_2093): DNA polymerase III subunit delta [K02341; EC 2.7.7.7]
- holA (ETAE_2640): DNA polymerase III subunit delta [K02340; EC 2.7.7.7]
- holD (ETAE_0476): DNA polymerase III, psi subunit [K02344; EC 2.7.7.7]
- holC (ETAE_3099): DNA polymerase III subunit chi [K02339; EC 2.7.7.7]
- dnaN (ETAE_0002): DNA polymerase III, beta subunit [K02338; EC 2.7.7.7]
- dnaB (ETAE_0237): replicative DNA helicase [K02314; EC 5.6.2.3]
- dnaG (ETAE_0455): DNA primase [K02316; EC 2.7.7.101]
- ETAE_3183: single-strand DNA-binding protein [K03111]
- rnhA (ETAE_2824): ribonuclease H [K03469; EC 3.1.26.4]
- rnhB (ETAE_0751): ribonuclease HII [K03470; EC 3.1.26.4]
- polA (ETAE_3502): DNA polymerase I [K02335; EC 2.7.7.7]
- ligA (ETAE_1137): NAD-dependent DNA ligase [K01972; EC 6.5.1.2]
